EMBL GEMs Pseudooceanicola flagellatus CGMCC 1 12644: Nucleotide Metabolism
Organism: Pseudooceanicola flagellatus CGMCC 1 12644
3 reactions and 3 genes.
The model file names no subsystems; reactions are grouped by the subsystem or pathway that their identifiers have in BiGG, VMH, KEGG or MetaCyc, so a group may be only a fragment of its pathway.

1. Adenylate kinase (Inorganic triphosphate), EC 2.7.4.3
   AMP + Inorganic triphosphate <=> ADP + Diphosphate  (cytosol)
   Genes: WP_084353179.1

2. CMP deaminase, EC 3.5.4.12
   CMP + H+ + H2O => Ammonium + UMP  (cytosol)
   Genes: WP_084353419.1

3. CTP synthase  NH3, EC 6.3.4.2
   ATP + Ammonium + UTP => ADP + CTP + 2 H+ + Phosphate  (cytosol)
   Genes: WP_084353818.1